Organism: Rattus norvegicus (translated from human by orthology)
Evidence: text mining, prediction, high-throughput screens or automatic expansion of pathway diagrams; not curated as such by hand

Text-mined or predicted regulation:
- Transcription factors without a cited paper, each regulates transcription of [this gene product]: Foxp1 [PAZAR, DoRothEA confidence D]

Target: Ccdc200
Identifier: A0A8I5ZSD5